Hexose metabolism in Basidiobolus meristosporus CBS 931.73

Class: Carbohydrate metabolism. Proteins placed by automatic annotation (unreviewed entries).

Member: aldose 1-epimerase (EC 5.1.3.3). Genes: K493DRAFT_406939 (A0A1Y1YH97)
  alpha-D-glucose = beta-D-glucose [RHEA:10264]
